IMP biosynthesis via salvage pathway in Astatotilapia calliptera

Class: Purine metabolism. Proteins placed by automatic annotation (unreviewed entries).

Sub-pathway: IMP from AMP
Step 1 of 1: AMP deaminase (EC 3.5.4.6). Genes: ENSACLG00000000099.2 (A0A3P8N5X7), ENSACLG00000001111.2 (A0A3P8NAC9), AMPD1 (A0A3P8PR37), ENSACLG00000021890.2 (A0A3P8QTS3), ENSACLG00000022995.2 (A0A3P8QWI6)
  AMP + H2O + H(+) = IMP + NH4(+) [RHEA:14777]

Sub-pathway: IMP from hypoxanthine
Step 1 of 1: hypoxanthine phosphoribosyltransferase (EC 2.4.2.8). Genes: ENSACLG00000008499.2 (A0A3P8P610), PRTFDC1 (A0A3P8QXG0)
  IMP + diphosphate = hypoxanthine + 5-phospho-alpha-D-ribose 1-diphosphate [RHEA:17973]
Step 1 of 1: hypoxanthine phosphoribosyltransferase (EC 2.4.2.8). Genes: HPRT1 (A0A3P8QZP0), ENSACLG00000026437.2 (A0A3P8RCD3)
  IMP + diphosphate = hypoxanthine + 5-phospho-alpha-D-ribose 1-diphosphate [RHEA:17973]
  GMP + diphosphate = guanine + 5-phospho-alpha-D-ribose 1-diphosphate [RHEA:25424]
